Peptidoglycan biosynthesis - Paracoccus sp. Arc7-R13
KEGG pathway parr00550
Organism: Paracoccus sp. Arc7-R13 (Prokaryotes > Bacteria > Alphaproteobacteria > Paracoccus)
Projected from a reference pathway through KEGG orthologs, so not all of it need apply to this organism.
Class: Metabolism > Glycan biosynthesis and metabolism

Peptidoglycan is a macromolecule made of long aminosugar strands cross-linked by short peptides. It forms the cell wall in bacteria surrounding the cytoplasmic membrane. The glycan strands are typically comprised of repeating N-acetylglucosamine (GlcNAc) and N-acetylmuramic acid (MurNAc) disaccharides. Each MurNAc is linked to a peptide of three to five amino acid residues. Disaccharide subunits are first assembled on the cytoplasmic side of the bacterial membrane on a polyisoprenoid anchor (lipid I and II). Polymerization of disaccharide subunits by transglycosylases and cross-linking of glycan strands by transpeptidases occur on the other side of the membrane. Bacterial cell wall biosynthesis inhibitors form a major class of antibiotics.

Reactions:
UDP-N-acetyl-alpha-D-glucosamine => UDP-N-acetyl-3-(1-carboxyvinyl)-D-glucosamine. Phosphoenolpyruvate + UDP-N-acetyl-alpha-D-glucosamine <=> UDP-N-acetyl-3-(1-carboxyvinyl)-D-glucosamine + Orthophosphate (R00660, EC 2.5.1.7). Catalysed by UDP-N-acetylglucosamine 1-carboxyvinyltransferase: murA (EOJ32_08340).
UDP-N-acetyl-3-(1-carboxyvinyl)-D-glucosamine => UDP-N-acetylmuramate. UDP-N-acetylmuramate + NAD+ <=> UDP-N-acetyl-3-(1-carboxyvinyl)-D-glucosamine + NADH + H+ (R03191, EC 1.3.1.98). Catalysed by UDP-N-acetylmuramate dehydrogenase: murB (EOJ32_07735).
UDP-N-acetylmuramate => UDP-N-acetylmuramoyl-L-alanine. ATP + UDP-N-acetylmuramate + L-Alanine <=> ADP + Orthophosphate + UDP-N-acetylmuramoyl-L-alanine (R03193, EC 6.3.2.8). Catalysed by UDP-N-acetylmuramate--alanine ligase: EOJ32_07720.
UDP-N-acetylmuramoyl-L-alanine => UDP-N-acetylmuramoyl-L-alanyl-D-glutamate. ATP + UDP-N-acetylmuramoyl-L-alanine + D-Glutamate <=> ADP + Orthophosphate + UDP-N-acetylmuramoyl-L-alanyl-D-glutamate (R02783, EC 6.3.2.9). Catalysed by UDP-N-acetylmuramoylalanine--D-glutamate ligase: EOJ32_14780.
UDP-N-acetylmuramoyl-L-alanyl-gamma-D-glutamyl-L-lysine + D-Alanyl-D-alanine => UDPMurNAc(oyl-L-Ala-D-gamma-Glu-L-Lys-D-Ala-D-Ala). ATP + UDP-N-acetylmuramoyl-L-alanyl-gamma-D-glutamyl-L-lysine + D-Alanyl-D-alanine <=> ADP + Orthophosphate + UDPMurNAc(oyl-L-Ala-D-gamma-Glu-L-Lys-D-Ala-D-Ala) (R04573, EC 6.3.2.10). Catalysed by UDP-N-acetylmuramoyl-tripeptide--D-alanyl-D-alanine ligase: murF (EOJ32_14790).
UDPMurNAc(oyl-L-Ala-D-gamma-Glu-L-Lys-D-Ala-D-Ala) + di-trans,poly-cis-Undecaprenyl phosphate => MurAc(oyl-L-Ala-D-gamma-Glu-L-Lys-D-Ala-D-Ala)-diphospho-undecaprenol. UDPMurNAc(oyl-L-Ala-D-gamma-Glu-L-Lys-D-Ala-D-Ala) + di-trans,poly-cis-Undecaprenyl phosphate <=> UMP + MurAc(oyl-L-Ala-D-gamma-Glu-L-Lys-D-Ala-D-Ala)-diphospho-undecaprenol (R05629, EC 2.7.8.13). Catalysed by phospho-N-acetylmuramoyl-pentapeptide-transferase: EOJ32_14785.
MurAc(oyl-L-Ala-D-gamma-Glu-L-Lys-D-Ala-D-Ala)-diphospho-undecaprenol => Undecaprenyl-diphospho-N-acetylmuramoyl-(N-acetylglucosamine)-L-alanyl-gamma-D-glutamyl-L-lysyl-D-alanyl-D-alanine. MurAc(oyl-L-Ala-D-gamma-Glu-L-Lys-D-Ala-D-Ala)-diphospho-undecaprenol + UDP-N-acetyl-alpha-D-glucosamine <=> Undecaprenyl-diphospho-N-acetylmuramoyl-(N-acetylglucosamine)-L-alanyl-gamma-D-glutamyl-L-lysyl-D-alanyl-D-alanine + UDP (R05662, EC 2.4.1.227). Catalysed by UDP-N-acetylglucosamine--N-acetylmuramyl-(pentapeptide) pyrophosphoryl-undecaprenol N-acetylglucosamine transferase: EOJ32_07715.
UDP-N-acetylmuramoyl-L-alanyl-D-glutamate => UDP-N-acetylmuramoyl-L-alanyl-gamma-D-glutamyl-meso-2,6-diaminopimelate. ATP + UDP-N-acetylmuramoyl-L-alanyl-D-glutamate + meso-2,6-Diaminoheptanedioate <=> ADP + Orthophosphate + UDP-N-acetylmuramoyl-L-alanyl-gamma-D-glutamyl-meso-2,6-diaminopimelate (R02788, EC 6.3.2.13). Catalysed by UDP-N-acetylmuramoyl-L-alanyl-D-glutamate--2,6-diaminopimelate ligase: EOJ32_14795.
UDP-N-acetylmuramoyl-L-alanyl-gamma-D-glutamyl-meso-2,6-diaminopimelate + D-Alanyl-D-alanine => UDP-N-acetylmuramoyl-L-alanyl-D-glutamyl-6-carboxy-L-lysyl-D-alanyl-D-alanine. ATP + UDP-N-acetylmuramoyl-L-alanyl-gamma-D-glutamyl-meso-2,6-diaminopimelate + D-Alanyl-D-alanine <=> ADP + Orthophosphate + UDP-N-acetylmuramoyl-L-alanyl-D-glutamyl-6-carboxy-L-lysyl-D-alanyl-D-alanine (R04617, EC 6.3.2.10). Catalysed by UDP-N-acetylmuramoyl-tripeptide--D-alanyl-D-alanine ligase: murF.
UDP-N-acetylmuramoyl-L-alanyl-D-glutamyl-6-carboxy-L-lysyl-D-alanyl-D-alanine + di-trans,poly-cis-Undecaprenyl phosphate => Undecaprenyl-diphospho-N-acetylmuramoyl-L-alanyl-D-glutamyl-meso-2,6-diaminopimeloyl-D-alanyl-D-alanine. UDP-N-acetylmuramoyl-L-alanyl-D-glutamyl-6-carboxy-L-lysyl-D-alanyl-D-alanine + di-trans,poly-cis-Undecaprenyl phosphate <=> UMP + Undecaprenyl-diphospho-N-acetylmuramoyl-L-alanyl-D-glutamyl-meso-2,6-diaminopimeloyl-D-alanyl-D-alanine (R05630, EC 2.7.8.13). Catalysed by phospho-N-acetylmuramoyl-pentapeptide-transferase: EOJ32_14785.
Undecaprenyl-diphospho-N-acetylmuramoyl-L-alanyl-D-glutamyl-meso-2,6-diaminopimeloyl-D-alanyl-D-alanine => Undecaprenyl-diphospho-N-acetylmuramoyl-(N-acetylglucosamine)-L-alanyl-D-glutamyl-meso-2,6-diaminopimeloyl-D-alanyl-D-alanine. Undecaprenyl-diphospho-N-acetylmuramoyl-L-alanyl-D-glutamyl-meso-2,6-diaminopimeloyl-D-alanyl-D-alanine + UDP-N-acetyl-alpha-D-glucosamine <=> Undecaprenyl-diphospho-N-acetylmuramoyl-(N-acetylglucosamine)-L-alanyl-D-glutamyl-meso-2,6-diaminopimeloyl-D-alanyl-D-alanine + UDP (R05032, EC 2.4.1.227). Catalysed by UDP-N-acetylglucosamine--N-acetylmuramyl-(pentapeptide) pyrophosphoryl-undecaprenol N-acetylglucosamine transferase: EOJ32_07715.
UDP-N-acetyl-3-(1-carboxyvinyl)-D-glucosamine => UDP-N-acetylmuramate. UDP-N-acetylmuramate + NADP+ <=> UDP-N-acetyl-3-(1-carboxyvinyl)-D-glucosamine + NADPH + H+ (R03192, EC 1.3.1.98). Catalysed by UDP-N-acetylmuramate dehydrogenase: murB.
D-Alanine <=> D-Alanyl-D-alanine. ATP + 2 D-Alanine <=> ADP + Orthophosphate + D-Alanyl-D-alanine (R01150, EC 6.3.2.4). Catalysed by D-alanine-D-alanine ligase: EOJ32_07740.
trans,trans-Farnesyl diphosphate => di-trans,poly-cis-Undecaprenyl diphosphate. trans,trans-Farnesyl diphosphate + 8 Isopentenyl diphosphate <=> di-trans,poly-cis-Undecaprenyl diphosphate + 8 Diphosphate (R06447, EC 2.5.1.31). Catalysed by undecaprenyl diphosphate synthase: uppS (EOJ32_08655).
di-trans,poly-cis-Undecaprenyl diphosphate => di-trans,poly-cis-Undecaprenyl phosphate. di-trans,poly-cis-Undecaprenyl diphosphate + H2O <=> di-trans,poly-cis-Undecaprenyl phosphate + Orthophosphate (R05627, EC 3.6.1.27). Catalysed by undecaprenyl-diphosphatase: EOJ32_00725, EOJ32_07105.

Other genes on the map:
EOJ32_00700: monofunctional biosynthetic peptidoglycan transglycosylase [K03814; EC 2.4.99.28]
EOJ32_08780: penicillin-binding protein 1A [K05366; EC 2.4.99.28, 3.4.16.4]
ftsW (EOJ32_07710): putative lipid II flippase FtsW [K03588; EC 2.4.99.28]
rodA (EOJ32_05290): rod shape-determining protein RodA [K05837; EC 2.4.99.28]
mrdA (EOJ32_05285): penicillin-binding protein 2 [K05515; EC 3.4.16.4]
EOJ32_14800: penicillin-binding protein 2 [K03587; EC 3.4.16.4]
EOJ32_09270: D-alanyl-D-alanine carboxypeptidase [K07258; EC 3.4.16.4]
EOJ32_11810: D-alanyl-D-alanine carboxypeptidase [K07258; EC 3.4.16.4]
EOJ32_09165: peptidase S13 [K07259; EC 3.4.16.4, 3.4.21.-]
